EMBL GEMs Prevotella stercorea DSM 18206: PHAs Metabolism
Organism: Prevotella stercorea DSM 18206
4 reactions.
The model file names no subsystems; reactions are grouped by the subsystem or pathway that their identifiers have in BiGG, VMH, KEGG or MetaCyc, so a group may be only a fragment of its pathway.

1. 3 Hydroxyacyl ACPCoA Transacylase (3HAACOAT120)
   (R)-3-Hydroxydodecanoyl-[acyl-carrier protein] + CoA <=> Acyl carrier protein + (R)-3-Hydroxydodecanoyl-CoA  (cytosol)

2. 3 Hydroxyacyl ACPCoA Transacylase (3HAACOAT80)
   (R)-3-Hydroxyoctanoyl-[acyl-carrier protein] + CoA <=> Acyl carrier protein + (R)-Hydroxyoctanoyl-CoA  (cytosol)

3. 3R  3 Hydroxyacyl CoANADP oxidoreductase (RHACOAR80), EC 1.1.1.36
   3-Oxooctanoyl-CoA + H+ + NADPH <=> NADP+ + (R)-Hydroxyoctanoyl-CoA  (cytosol)

4. R  Hydroxyacyl CoANADP oxidoreductase (RHACOAR120)
   3-Oxododecanoyl-CoA + H+ + NADPH <=> NADP+ + (R)-3-Hydroxydodecanoyl-CoA  (cytosol)